Organism: Acetobacter ascendens. Proteins placed by automatic annotation (unreviewed entries).

Member: glycerol-3-phosphate dehydrogenase [NAD(P)(+)] (EC 1.1.1.94); glycerol-3-phosphate dehydrogenase (NAD(+)) (EC 1.1.1.8). Genes: gpsA (A4S02_09920, A0A1D8QXI0)
  sn-glycerol 3-phosphate + NAD(+) = dihydroxyacetone phosphate + NADH + H(+) [RHEA:11092]
  sn-glycerol 3-phosphate + NADP(+) = dihydroxyacetone phosphate + NADPH + H(+) [RHEA:11096]

Pathway: glycerophospholipid metabolism (membrane lipid metabolism) in Acetobacter ascendens.
